A KEGG organism pathway
Organism: Argentina anserina (silverweed cinquefoil) (Eukaryotes > Plants > Eudicots > Rose family)
Derived from the reference map by orthology, which does not show that the pathway is active here.
Only part of this genome's gene assignments is listed here.

Reactions:
  Long-chain acyl-CoA + Primary alcohol => Wax ester. Long-chain acyl-CoA + Long-chain alcohol <=> CoA + Wax ester (R13459, EC 2.3.1.75). Catalysed by long-chain-alcohol O-fatty-acyltransferase: 126799789.
  Hexadecanoic acid => 16-Hydroxypalmitate. Hexadecanoic acid + [Reduced NADPH---hemoprotein reductase] + Oxygen <=> 16-Hydroxypalmitate + [Oxidized NADPH---hemoprotein reductase] + H2O (R09451, EC 1.14.14.80). Catalysed by long-chain fatty acid omega-monooxygenase: 126790651.
  Feruloyl-CoA + 16-Hydroxypalmitate => 16-Feruloyloxypalmitate. Feruloyl-CoA + 16-Hydroxypalmitate <=> CoA + 16-Feruloyloxypalmitate (R09106, EC 2.3.1.188). Catalysed by omega-hydroxypalmitate O-feruloyl transferase: 126794397.
  (9Z)-Octadecenoic acid => 18-Hydroxyoleate. (9Z)-Octadecenoic acid + [Reduced NADPH---hemoprotein reductase] + Oxygen <=> 18-Hydroxyoleate + [Oxidized NADPH---hemoprotein reductase] + H2O (R09452, EC 1.14.14.80). Catalysed by long-chain fatty acid omega-monooxygenase: 126788019; long-chain fatty acid omega-monooxygenase: 126790651.
  Docosanoic acid => 22-Hydroxydocosanoate. Docosanoic acid + NADPH + Oxygen + H+ <=> 22-Hydroxydocosanoate + NADP+ + H2O (R09454, EC 1.14.-.-). Catalysed by fatty acid omega-hydroxylase: 126790871.
  9,10-Epoxystearate => 9,10-Epoxy-18-hydroxystearate. 9,10-Epoxystearate + NADPH + Oxygen + H+ <=> 9,10-Epoxy-18-hydroxystearate + NADP+ + H2O (R09453, EC 1.14.-.-). Catalysed by fatty acid omega-hydroxylase: 126785170.
  Long-chain acyl-CoA <=> Wax ester (R09474, EC 2.3.1.20). Catalysed by diacylglycerol/phytol O-acyltransferase: 126787480.

Name of this pathway: Cutin, suberine and wax biosynthesis - Argentina anserina (silverweed cinquefoil)
KEGG pathway aans00073
Class: Metabolism > Lipid metabolism
